Sulfur metabolism in Spirosoma aerolatum KACC 17939
Subsystem of EMBL GEMs Spirosoma aerolatum KACC 17939, a genome-scale metabolic model of Spirosoma aerolatum KACC 17939. It holds 4 reactions and 4 genes.
The model file names no subsystems; reactions are grouped by the subsystem or pathway that their identifiers have in BiGG, VMH, KEGG or MetaCyc, so a group may be only a fragment of its pathway.

reaction | equation | compartment | EC | gene rule | PMID
APSR: Adenosine 5'-phosphosulfate reductase; | Adenosine 5'-phosphosulfate + Reduced thioredoxin -> AMP + 2 H+ + Sulfite + Oxidized thioredoxin | cytosol | 1.8.4.10 | WP_080056803.1 | -
SULRi: Sulfite reductase (NADPH2) | 5 H+ + 3 Nicotinamide adenine dinucleotide phosphate - reduced + Sulfite -> 3 H2O + Hydrogen sulfide + 3 Nicotinamide adenine dinucleotide phosphate | cytosol | 1.8.1.2 | WP_080054031.1 and WP_080056540.1 | -
FDMOtau: FMNH2 dependent monooxygenase | Reduced FMN + O2 + Taurine -> Aminoacetaldehyde + FMN + H+ + H2O + Sulfite | cytosol | - | - | -
ALDD31: Aminoacetaldehyde oxidation | Aminoacetaldehyde + H2O + Nicotinamide adenine dinucleotide -> Glycine + 2 H+ + Nicotinamide adenine dinucleotide - reduced | cytosol | - | WP_080054309.1 | -